A KEGG organism pathway
Organism: Ahniella affigens (Prokaryotes > Bacteria > other Gammaproteobacteria > Ahniella)
Projected from a reference pathway through KEGG orthologs, so not all of it need apply to this organism.

## Genes
  C7S18_19035: hemagglutinin [K08604; EC 3.4.24.25]

The pathway described above: Vibrio cholerae infection - Ahniella affigens
KEGG pathway xba05110
Class: Human Diseases > Infectious disease: bacterial

Cholera toxin (CTX) is one of the main virulence factors of Vibrio cholerae. Once secreted, CTX B-chain (CTXB) binds to ganglioside GM1 on the surface of the host's cells. After binding takes place, the entire CTX complex is carried from plasma membrane (PM) to endoplasmic reticulum (ER). In the ER, the A-chain (CTXA) is recognized by protein disulfide isomerase (PDI), unfolded, and delivered to the membrane where the membrane-associated ER-oxidase, Ero1, oxidizes PDI to release the CTXA into the protein-conducting channel, Sec61. CTXA is then retro-translocated to the cytosol and induces water and electrolyte secretion by increasing cAMP levels via adenylate cyclase (AC) to exert toxicity. Other than CTX, Vibrio cholerae generates several toxins that are perilous to eukaryotic cells. Zonula occludens toxin (ZOT) causes tight junction disruption through protein kinase C-dependent actin polymerization. RTX toxin (RtxA) causes actin depolymerization by covalently cross-linking actin monomers into dimers, trimers, and higher multimers. Vibrio cholerae cytolysin (VCC) is an important pore-forming toxin. The assembly of VCC anion channels in cells cause vacuolization and lysis.
